Organism: Trochodendron aralioides
Source: MapMan bin assignment (PLAZA 5.0)

Class-B endo-1,4-beta-glucanase (4):
TAR381G0720 TAR622G0510 TAR362G0383 TAR628G0835

Class-C endo-1,4-beta-glucanase (5):
TAR374G0604, TAR374G1200, TAR375G0435, TAR375G0753, TAR629G2704

MapMan bin: Cell wall organisation > cellulose > cellulose modification
Identifier: 21.1.3
Parent bin: Cell wall organisation > cellulose
Child terms with annotated genes: Cell wall organisation > cellulose > cellulose modification > class-B endo-1,4-beta-glucanase (4); Cell wall organisation > cellulose > cellulose modification > class-C endo-1,4-beta-glucanase (5)
